Organism: Pontiella desulfatans. Proteins placed by automatic annotation (unreviewed entries).

Sub-pathway: D-fructose 6-phosphate from N-acetylneuraminate
Step 5 of 5: glucosamine-6-phosphate deaminase (EC 3.5.99.6). Genes: nagB (PDESU_04334, A0A6C2U7B2)
  alpha-D-glucosamine 6-phosphate + H2O = beta-D-fructose 6-phosphate + NH4(+) [RHEA:12172]

Pathway: N-acetylneuraminate degradation (amino-sugar metabolism) in Pontiella desulfatans.
